Model Exported from COBRA Toolbox (emilpaulitz/PCM): MetaCyc:NAD salvage pathway V (PNC V cycle)
Organism: Adiantum capillus-veneris
4 reactions and 35 genes.

- H2O, water + H+, proton + Nicotinamide => Ammonia + Nicotinate in the chloroplast. nicotinamide amidohydrolase (EC 3.5.1.19), encoded by GRMZM2G022192_T01.CDS or GRMZM5G819320_T01.CDS or GRMZM2G022192_T03.CDS or GRMZM5G819320_T02.CDS or GRMZM2G022192_T02.CDS or GRMZM2G443495_T02.CDS or GRMZM2G053466_T07.CDS or GRMZM2G169087_T01.CDS or GRMZM2G117614_T01.CDS or GRMZM2G053466_T08.CDS or GRMZM2G117614_T04.CDS or GRMZM2G111309_T01.CDS or GRMZM2G053466_T04.CDS or GRMZM2G443495_T04.CDS or GRMZM2G443495_T05.CDS or GRMZM2G159542_T02.CDS or GRMZM2G117614_T03.CDS or GRMZM2G443495_T01.CDS or GRMZM2G053466_T03.CDS or GRMZM2G159542_T01.CDS or GRMZM2G053466_T01.CDS or GRMZM2G053466_T02.CDS or GRMZM2G103825_T01.CDS or GRMZM2G023023_T01.CDS or GRMZM2G053466_T06.CDS or GRMZM2G443495_T03.CDS or GRMZM2G117614_T02.CDS or GRMZM2G053466_T05.CDS. Evidence and GPR from Uniprot or BRENDA
- H2O, water + Adenosine 5-triphosphate + 5-Phosphoribosyl 1-pyrophosphate + Nicotinate => Adenosine 5-diphosphate + Orthophosphate + Diphosphate, Pyrophosphate + H+, proton + Nicotinic acid ribonucleotide in the chloroplast. 5-phospho-alpha-D-ribose 1-diphosphate:nicotinate ligase (ADP, diphosphate-forming) (EC 6.3.4.21), encoded by Potri.007G045400 or Potri.005G139800. Evidence and GPR from Uniprot or BRENDA
- Adenosine 5-triphosphate + H+, proton + Nicotinic acid ribonucleotide => Diphosphate, Pyrophosphate + Deamino-NAD+ in the chloroplast. ATP:nicotinamide-nucleotide adenylyltransferase (EC 2.7.7.1, 2.7.7.18), encoded by Potri.005G032300 or Potri.013G021900 or Potri.T047200. Evidence and GPR from Uniprot or BRENDA
- H2O, water + Adenosine 5-triphosphate + Glutamine + Deamino-NAD+ => NAD+ + Diphosphate, Pyrophosphate + Adenosine 5-monophosphate + Glutamate + H+, proton in the chloroplast. deamido-NAD+:L-glutamine amido-ligase (AMP-forming) (EC 6.3.5.1), encoded by Potri.003G143700 or Potri.001G087400. Evidence and GPR from Uniprot or BRENDA

Genes: GRMZM2G022192_T01.CDS, GRMZM5G819320_T01.CDS, GRMZM2G022192_T03.CDS, GRMZM5G819320_T02.CDS, GRMZM2G022192_T02.CDS, GRMZM2G443495_T02.CDS, GRMZM2G053466_T07.CDS, GRMZM2G169087_T01.CDS, GRMZM2G117614_T01.CDS, GRMZM2G053466_T08.CDS, GRMZM2G117614_T04.CDS, GRMZM2G111309_T01.CDS, GRMZM2G053466_T04.CDS, GRMZM2G443495_T04.CDS, GRMZM2G443495_T05.CDS, GRMZM2G159542_T02.CDS, GRMZM2G117614_T03.CDS, GRMZM2G443495_T01.CDS, GRMZM2G053466_T03.CDS, GRMZM2G159542_T01.CDS, GRMZM2G053466_T01.CDS, GRMZM2G053466_T02.CDS, GRMZM2G103825_T01.CDS, GRMZM2G023023_T01.CDS, GRMZM2G053466_T06.CDS, GRMZM2G443495_T03.CDS, GRMZM2G117614_T02.CDS, GRMZM2G053466_T05.CDS, Potri.003G143700, Potri.001G087400, Potri.007G045400, Potri.005G139800, Potri.005G032300, Potri.013G021900, Potri.T047200